L-valine biosynthesis in Metarhizium acridum CQMa 102

Class: Amino-acid biosynthesis. Proteins placed by automatic annotation (unreviewed entries).

Sub-pathway: L-valine from pyruvate
Step 1 of 4: acetolactate synthase (EC 2.2.1.6). Genes: MAC_08854 (E9EG56)
  2 pyruvate + H(+) = (2S)-2-acetolactate + CO2 [RHEA:25249]
Step 2 of 4: ketol-acid reductoisomerase (NADP(+)) (EC 1.1.1.86); ketol-acid reductoisomerase [NAD(P)(+)] (EC 1.1.1.383). Genes: MAC_03805 (E9E1V0)
  (2R)-2,3-dihydroxy-3-methylbutanoate + NADP(+) = (2S)-2-acetolactate + NADPH + H(+) [RHEA:22068]
  (2R,3R)-2,3-dihydroxy-3-methylpentanoate + NADP(+) = (S)-2-ethyl-2-hydroxy-3-oxobutanoate + NADPH + H(+) [RHEA:13493]
Step 3 of 4: dihydroxy-acid dehydratase (EC 4.2.1.9). Genes: MAC_01595 (E9DVE7)
  (2R)-2,3-dihydroxy-3-methylbutanoate = 3-methyl-2-oxobutanoate + H2O [RHEA:24809]
  (2R,3R)-2,3-dihydroxy-3-methylpentanoate = (S)-3-methyl-2-oxopentanoate + H2O [RHEA:27694]
Step 3 of 4: dihydroxy-acid dehydratase (EC 4.2.1.9). Genes: MAC_01998 (E9DWK0)
  (2R,3R)-2,3-dihydroxy-3-methylpentanoate = (S)-3-methyl-2-oxopentanoate + H2O [RHEA:27694]
  (2R)-2,3-dihydroxy-3-methylbutanoate = 3-methyl-2-oxobutanoate + H2O [RHEA:24809]

Not placed at a step:
Other members. Genes: MAC_06519 (E9E9H1)
